Protein homeostasis > ubiquitin-proteasome system > 26S proteasome > 20S core particle > beta-type components
Saccharum spontaneum, MapMan bin assignment (PLAZA 5.0)

Identifier: 19.2.5.1.2
Parent bin: Protein homeostasis > ubiquitin-proteasome system > 26S proteasome > 20S core particle
Child terms with annotated genes: Protein homeostasis > ubiquitin-proteasome system > 26S proteasome > 20S core particle > beta-type components > component beta type-1 (3); Protein homeostasis > ubiquitin-proteasome system > 26S proteasome > 20S core particle > beta-type components > component beta type-2 (7); Protein homeostasis > ubiquitin-proteasome system > 26S proteasome > 20S core particle > beta-type components > component beta type-3 (8); Protein homeostasis > ubiquitin-proteasome system > 26S proteasome > 20S core particle > beta-type components > component beta type-4 (3); Protein homeostasis > ubiquitin-proteasome system > 26S proteasome > 20S core particle > beta-type components > component beta type-5 (5); Protein homeostasis > ubiquitin-proteasome system > 26S proteasome > 20S core particle > beta-type components > component beta type-6 (8); Protein homeostasis > ubiquitin-proteasome system > 26S proteasome > 20S core particle > beta-type components > component beta type-7 (3)

Protein homeostasis > ubiquitin-proteasome system > 26S proteasome > 20S core particle > beta-type components > component beta type-1 (3):
Sspon.08G0015870-1A, Sspon.08G0015870-2B, Sspon.08G0015870-3D

Protein homeostasis > ubiquitin-proteasome system > 26S proteasome > 20S core particle > beta-type components > component beta type-2 (7):
Sspon.02G0040660-1B, Sspon.06G0025430-2D, Sspon.08G0024390-1B, Sspon.08G0024390-1P, Sspon.08G0024390-2D, Sspon.06G0025430-1B, Sspon.06G0025430-1T

Protein homeostasis > ubiquitin-proteasome system > 26S proteasome > 20S core particle > beta-type components > component beta type-3 (8):
- Sspon.04G0016800-1A
- Sspon.04G0016800-1P
- Sspon.04G0016800-2B
- Sspon.04G0016800-2P
- Sspon.04G0016800-3C
- Sspon.04G0016800-4D
- Sspon.08G0005160-2C
- Sspon.08G0005160-3D

Protein homeostasis > ubiquitin-proteasome system > 26S proteasome > 20S core particle > beta-type components > component beta type-4 (3):
- Sspon.01G0025420-1A
- Sspon.01G0025420-2B
- Sspon.01G0025420-3C

Protein homeostasis > ubiquitin-proteasome system > 26S proteasome > 20S core particle > beta-type components > component beta type-5 (5):
Sspon.08G0014730-1A, Sspon.08G0014730-1P, Sspon.08G0014730-2B, Sspon.08G0014730-3D, Sspon.08G0023290-1B

Protein homeostasis > ubiquitin-proteasome system > 26S proteasome > 20S core particle > beta-type components > component beta type-6 (8):
Sspon.06G0002600-1P, Sspon.06G0002600-1A, Sspon.02G0010910-1A, Sspon.02G0010910-2B, Sspon.06G0002600-2B, Sspon.06G0002600-2P, Sspon.06G0002600-3C, Sspon.02G0010910-3D

Protein homeostasis > ubiquitin-proteasome system > 26S proteasome > 20S core particle > beta-type components > component beta type-7 (3):
Sspon.01G0044360-2D, Sspon.02G0048980-1C, Sspon.02G0048980-2D
